Organism: Macaca mulatta

Ligands in cell-cell communication lists:
- NPB: listed by ConnectomeDB2025; inferred from the human pair; PMID 12401809
- NPW: listed by ConnectomeDB2025; inferred from the human pair; PMID 12130646, 12401809, 12719537

Receptor: NPBWR2